Organism: Aphanomyces stellatus. Proteins placed by automatic annotation (unreviewed entries).

Member: 3-hydroxyisobutyrate dehydrogenase (EC 1.1.1.31). Genes: Aste57867_18236 (ASTE57867_18236, A0A485L9I9)
  3-hydroxy-2-methylpropanoate + NAD(+) = 2-methyl-3-oxopropanoate + NADH + H(+) [RHEA:17681]

Pathway: L-valine degradation (amino-acid degradation) in Aphanomyces stellatus.
